Multi-process regulation > Programmed Cell Death (PCD) system > CPR5-CKI signalling pathway > regulatory nucleoporin (CPR5)
Gossypium hirsutum, MapMan bin assignment (PLAZA 5.0)

Identifier: 27.2.9.1
Parent bin: Multi-process regulation > Programmed Cell Death (PCD) system > CPR5-CKI signalling pathway

Genes assigned to this bin (2):
- Gohir.D03G045400
- Gohir.A02G134000
